Pathway: Pentose and glucuronate interconversions - Paludibaculum fermentans
KEGG pathway pfer00040
Organism: Paludibaculum fermentans (Prokaryotes > Bacteria > Acidobacteriota > Paludibaculum)
The steps and any description are KEGG's general ones. This genome's genes are matched to them by orthology.
Class: Metabolism > Carbohydrate metabolism

Reactions:
* beta-D-Glucuronoside => D-Glucuronate. H2O + beta-D-Glucuronoside <=> D-Glucuronate + Alcohol (R01478, EC 3.2.1.31). Catalysed by beta-glucuronidase: IRI77_03170.
* D-Glucuronate <=> L-Gulonate. L-Gulonate + NADP+ <=> D-Glucuronate + NADPH + H+ (R01481, EC 1.1.1.2). Catalysed by alcohol dehydrogenase (NADP+): IRI77_22255.
* Xylitol <=> D-Xylulose. Xylitol + NAD+ <=> D-Xylulose + NADH + H+ (R01896, EC 1.1.1.14). Catalysed by L-iditol 2-dehydrogenase: IRI77_10065, IRI77_14400, IRI77_14405, IRI77_17905.
* D-Xylulose <=> D-Xylulose 5-phosphate. ATP + D-Xylulose <=> ADP + D-Xylulose 5-phosphate (R01639, EC 2.7.1.17). Catalysed by xylulokinase: xylB (IRI77_34905), IRI77_10365.
* D-Galacturonate => L-Galactonate. L-Galactonate + NADP+ <=> D-Galacturonate + NADPH + H+ (R07676, EC 1.1.1.-). Catalysed by D-galacturonate reductase: IRI77_24565.
* D-Galacturonate => L-Galactonate. L-Galactonate + NAD+ <=> D-Galacturonate + NADH + H+ (R10565, EC 1.1.1.-). Catalysed by D-galacturonate reductase: IRI77_24565.
* Pectate => Digalacturonate. Pectate + H2O <=> Digalacturonate + Pectate (R02360, EC 3.2.1.15). Catalysed by polygalacturonase: IRI77_23940.
* D-Glucose 1-phosphate => UDP-glucose. UTP + D-Glucose 1-phosphate <=> Diphosphate + UDP-glucose (R00289, EC 2.7.7.9). Catalysed by UTP--glucose-1-phosphate uridylyltransferase: galU (IRI77_21100), galU (IRI77_21785), IRI77_24260.
* D-Glucuronate <=> D-Fructuronate (R01482, EC 5.3.1.12). Catalysed by glucuronate isomerase: uxaC (IRI77_04365).
* D-Mannonate <=> 2-Dehydro-3-deoxy-D-gluconate. D-Mannonate <=> 2-Dehydro-3-deoxy-D-gluconate + H2O (R05606, EC 4.2.1.8). Catalysed by mannonate dehydratase: IRI77_35470, IRI77_12910, IRI77_25685, IRI77_26485, IRI77_31700; mannonate dehydratase: IRI77_15115.
* D-Galacturonate <=> D-Tagaturonate (R01983, EC 5.3.1.12). Catalysed by glucuronate isomerase: uxaC.
* D-Glucuronate <=> D-Glucuronate 1-phosphate. ATP + D-Glucuronate <=> ADP + D-Glucuronate 1-phosphate (R01476, EC 2.7.1.43). Catalysed by glucuronokinase: IRI77_21095.
* 3-Dehydro-L-gulonate <=> (4R,5S)-4,5,6-Trihydroxy-2,3-dioxohexanoate. 3-Dehydro-L-gulonate + NAD+ <=> (4R,5S)-4,5,6-Trihydroxy-2,3-dioxohexanoate + NADH + H+ (R02637, EC 1.1.1.130). Catalysed by 3-dehydro-L-gulonate 2-dehydrogenase: yiaK (IRI77_25355).
* 3-Dehydro-L-gulonate <=> (4R,5S)-4,5,6-Trihydroxy-2,3-dioxohexanoate. 3-Dehydro-L-gulonate + NADP+ <=> (4R,5S)-4,5,6-Trihydroxy-2,3-dioxohexanoate + NADPH + H+ (R02639, EC 1.1.1.130). Catalysed by 3-dehydro-L-gulonate 2-dehydrogenase: yiaK.
* L-Xylulose <=> L-Xylulose 1-phosphate. ATP + L-Xylulose <=> ADP + L-Xylulose 1-phosphate (R01902, EC 2.7.1.5). Catalysed by rhamnulokinase: IRI77_17910.
* L-Xylulose <=> L-Lyxose (R01906, EC 5.3.1.-). Catalysed by L-rhamnose isomerase / sugar isomerase: IRI77_18980.
* D-Xylonate <=> 2-Dehydro-3-deoxy-D-xylonate. D-Xylonate <=> 2-Dehydro-3-deoxy-D-xylonate + H2O (R02429, EC 4.2.1.82). Catalysed by xylonate dehydratase: IRI77_13190.
* 2-Dehydro-3-deoxy-D-xylonate => 2,5-Dioxopentanoate. 2-Dehydro-3-deoxy-D-xylonate <=> 2,5-Dioxopentanoate + H2O (R09186, EC 4.2.1.141). Catalysed by 2-dehydro-3-deoxy-D-arabinonate dehydratase: IRI77_26560.
* 2,5-Dioxopentanoate => 2-Oxoglutarate. 2,5-Dioxopentanoate + NAD+ + H2O <=> 2-Oxoglutarate + NADH + H+ (R11768, EC 1.2.1.-). Catalysed by alpha-ketoglutaric semialdehyde dehydrogenase: IRI77_26565.
* Xylitol => D-Xylose. Xylitol + Oxygen <=> D-Xylose + Hydrogen peroxide (R07152, EC 1.1.3.41). Catalysed by alditol oxidase: IRI77_14560.
* Pectate => D-Galacturonate. Pectate + H2O <=> D-Galacturonate + Pectate (R01982, EC 3.2.1.15). Catalysed by polygalacturonase: IRI77_23940.
* 4-(4-Deoxy-alpha-D-gluc-4-enuronosyl)-D-galacturonate => 5-Dehydro-4-deoxy-D-glucuronate. 4-(4-Deoxy-alpha-D-gluc-4-enuronosyl)-D-galacturonate <=> 2 5-Dehydro-4-deoxy-D-glucuronate (R04382, EC 4.2.2.6). Catalysed by oligogalacturonide lyase: IRI77_04610, IRI77_32025.
* 5-Dehydro-4-deoxy-D-glucuronate <=> (4S)-4,6-Dihydroxy-2,5-dioxohexanoate (R04383, EC 5.3.1.17). Catalysed by 4-deoxy-L-threo-5-hexosulose-uronate ketol-isomerase: kduI (IRI77_37335).
* Digalacturonate => 4-Deoxy-L-threo-hex-4-enopyranuronate. Digalacturonate <=> 4-Deoxy-L-threo-hex-4-enopyranuronate + D-Galacturonate (R13198, EC 4.2.2.6). Catalysed by oligogalacturonide lyase: IRI77_04610, IRI77_32025.
* 4-Deoxy-L-threo-hex-4-enopyranuronate <=> 5-Dehydro-4-deoxy-D-glucuronate (R13196, EC 4.2.99.25). Catalysed by unsaturated pyranuronate lyase: IRI77_31900, IRI77_28350.
* 2-Dehydro-3-deoxy-D-gluconate <=> (4S)-4,6-Dihydroxy-2,5-dioxohexanoate. 2-Dehydro-3-deoxy-D-gluconate + NAD+ <=> (4S)-4,6-Dihydroxy-2,5-dioxohexanoate + NADH + H+ (R01542, EC 1.1.1.127). Catalysed by 2-dehydro-3-deoxy-D-gluconate 5-dehydrogenase: IRI77_14865.
* D-Tagaturonate <=> D-Fructuronate (R11624, EC 5.1.2.7). Catalysed by tagaturonate epimerase: IRI77_37290.
* D-Ribulose 5-phosphate <=> D-Xylulose 5-phosphate (R01529, EC 5.1.3.1). Catalysed by ribulose-phosphate 3-epimerase: rpe (IRI77_17410), IRI77_23215.
* D-Ribulose <=> D-Ribulose 5-phosphate. ATP + D-Ribulose <=> ADP + D-Ribulose 5-phosphate (R01526, EC 2.7.1.16). Catalysed by L-ribulokinase: IRI77_25605.
* D-Ribulose 1-phosphate <=> Glycerone phosphate + Glycolaldehyde (R12696, EC 4.1.2.17). Catalysed by L-fuculose-phosphate aldolase: IRI77_04305, IRI77_05325, IRI77_17050.
* L-Arabinose <=> L-Ribulose (R01761, EC 5.3.1.4). Catalysed by L-arabinose isomerase: IRI77_13155, IRI77_31975.
* L-Ribulose <=> L-Ribulose 5-phosphate. ATP + L-Ribulose <=> ADP + L-Ribulose 5-phosphate (R02439, EC 2.7.1.16). Catalysed by L-ribulokinase: IRI77_25605.
* L-Ribulose 5-phosphate <=> L-Xylulose 5-phosphate (R03244, EC 5.1.3.22). Catalysed by L-ribulose-5-phosphate 3-epimerase: IRI77_01860, IRI77_24610.
* L-Ribulose 5-phosphate <=> D-Xylulose 5-phosphate (R05850, EC 5.1.3.4). Catalysed by L-ribulose-5-phosphate 4-epimerase: araD (IRI77_25600).
